Pag.B09G001317.1.v3.1
Organism: Populus alba x Populus glandulosa

Receptors in cell-cell communication lists:
1. Pag.A04G001713.1.v3.1: listed by PlantPhoneDB; from orthologs
2. Pag.A04G001713.2.v3.1: listed by PlantPhoneDB; from orthologs
3. Pag.A04G001713.3.v3.1: listed by PlantPhoneDB; from orthologs
4. Pag.A04G001713.4.v3.1: listed by PlantPhoneDB; from orthologs
5. Pag.B04G001324.1.v3.1: listed by PlantPhoneDB; from orthologs